Chlorocyclohexane and chlorobenzene degradation - Serratia fonticola GS2
KEGG pathway sfg00361
Organism: Serratia fonticola GS2 (Prokaryotes > Bacteria > Enterobacteria > Serratia)
Genes are placed on KEGG's reference pathway by orthology. The organism may not use every step.
Class: Metabolism > Xenobiotics biodegradation and metabolism

## Reactions
* 2,5-Dichloro-carboxymethylenebut-2-en-4-olide => 2,5-Dichloro-4-oxohex-2-enedioate. 2,5-Dichloro-carboxymethylenebut-2-en-4-olide + H2O <=> 2,5-Dichloro-4-oxohex-2-enedioate (R06835, EC 3.1.1.45). Catalysed by carboxymethylenebutenolidase: AV650_01320.
* cis-2-Chloro-4-carboxymethylenebut-2-en-1,4-olide => 2-Chloromaleylacetate. cis-2-Chloro-4-carboxymethylenebut-2-en-1,4-olide + H2O <=> 2-Chloromaleylacetate (R05511, EC 3.1.1.45). Catalysed by carboxymethylenebutenolidase: AV650_01320.
* trans-4-Carboxymethylenebut-2-en-4-olide => 2-Maleylacetate. trans-4-Carboxymethylenebut-2-en-4-olide + H2O <=> 2-Maleylacetate (R06838, EC 3.1.1.45). Catalysed by carboxymethylenebutenolidase: AV650_01320.
* cis-4-Carboxymethylenebut-2-en-4-olide => 2-Maleylacetate. cis-4-Carboxymethylenebut-2-en-4-olide + H2O <=> 2-Maleylacetate (R03893, EC 3.1.1.45). Catalysed by carboxymethylenebutenolidase: AV650_01320.
* Protoanemonin => cis-Acetylacrylate. Protoanemonin + H2O <=> cis-Acetylacrylate (R05510, EC 3.1.1.45). Catalysed by carboxymethylenebutenolidase: AV650_01320.
* 2,3,5-Trichlorodienelactone => 2,3,5-Trichloromaleylacetate. 2,3,5-Trichlorodienelactone + H2O <=> 2,3,5-Trichloromaleylacetate (R09136, EC 3.1.1.45). Catalysed by carboxymethylenebutenolidase: AV650_01320.

## Compounds on the reference map, across all species
CO2; Succinate; Catechol; Phenol; Glycolate; Hydroquinone; 2-Hydroxymuconate semialdehyde; Benzene; 4-Chlorophenol; 2-Maleylacetate; 4-Chlorocatechol; Pentachlorophenol; 2,4-Dichlorophenol; Benzene-1,2,4-triol; 3,5-Dichlorocatechol; Tetrachlorohydroquinone; 2-Chloro-cis,cis-muconate; 3-Chloro-cis,cis-muconate; 2,4-Dichlorophenoxyacetate; 2,4-Dichloro-cis,cis-muconate; cis-1,2-Dihydrobenzene-1,2-diol; cis-4-Carboxymethylenebut-2-en-4-olide; 2-Chloro-2,5-dihydro-5-oxofuran-2-acetate; cis-2-Chloro-4-carboxymethylenebut-2-en-1,4-olide; trans-2-Chloro-4-carboxymethylenebut-2-en-1,4-olide; 3-Chlorocatechol; 6-Chlorobenzene-1,2,4-triol; 2-Chloromaleylacetate; 1,2,4-Trichlorobenzene; gamma-Pentachlorocyclohexene; 1,3,4,6-Tetrachloro-1,4-cyclohexadiene; 2,4,5-Trichloro-2,5-cyclohexadiene-1-ol; 2,5-Dichloro-2,5-cyclohexadiene-1,4-diol; 2,5-Dichlorohydroquinone; Chlorohydroquinone; 2,5-Dichlorophenol; cis,cis-4-Hydroxymuconic semialdehyde; Chloroacetic acid; beta-1,2,3,4,5,6-Hexachlorocyclohexane; delta-3,4,5,6-Tetrachlorocyclohexene; Chlorobenzene; Lindane; 4-Chlorophenoxyacetate; 5-Chloro-2-hydroxymuconic semialdehyde; Protoanemonin; cis-Acetylacrylate; 1,4-Dichlorobenzene; 3,6-Dichloro-cis-1,2-dihydroxycyclohexa-3,5-diene; 3,6-Dichlorocatechol; 2,5-Dichloro-cis,cis-muconate; 2,6-Dichlorophenol; 2,6-Dichlorohydroquinone; 2,4,6-Trichlorophenol; 2,3,6-Trichlorohydroquinone; 2,4,5-Trichlorophenoxyacetic acid; 2,4,5-Trichlorophenol; 5-Chloro-1,2,4-trihydroxybenzene; 2-Hydroxy-1,4-benzoquinone; 5,6-Dichloro-1,3-cyclohexadiene; 3,4,6-Trichlorocatechol; 3,4,6-Trichloro-cis-1,2-dihydroxycyclohexa-3,5-diene; 2,3,5-Trichloro-cis,cis-muconate; 2,5-Dichloro-carboxymethylenebut-2-en-4-olide; 2,5-Dichloro-4-oxohex-2-enedioate; 2-Chloro-3-oxoadipate; 3-Chloro-cis-1,2-dihydroxycyclohexa-3,5-diene; trans-4-Carboxymethylenebut-2-en-4-olide; 2,4-Dichloroaniline; 4-Chloroaniline; beta-2,3,4,5,6-Pentachlorocyclohexanol; beta-2,3,5,6-Tetrachloro-1,4-cyclohexanediol; 3-Chloro-2-hydroxymuconic semialdehyde; 1,2,3,4-Tetrachlorobenzene; cis-Chlorobenzene dihydrodiol; Tetrachlorocatechol; Tetrachloro-cis,cis-muconate; 2,3,5-Trichlorodienelactone; 2,3,5-Trichloromaleylacetate; 2,4-Dichloro-3-oxoadipate; Chloranil; 2,6-Dichloro-p-benzoquinone; 2,5-Dichloro-p-benzoquinone; 5-Chloro-2-hydroxy-p-benzoquinone

## Related pathways
* Citrate cycle (TCA cycle); Benzoate degradation; Glyoxylate and dicarboxylate metabolism
